SEMA4C
Organism: Ovis aries

Receptors in cell-cell communication lists:
- PLXNB2: listed by ConnectomeDB2025; inferred from the human pair; PMID 21122816